One subsystem of EMBL GEMs Corynebacterium aquilae DSM 44791 S 613, a genome-scale metabolic model of Corynebacterium aquilae DSM 44791 S 613: 3 reactions and 4 genes.
The model file names no subsystems; reactions are grouped by the subsystem or pathway that their identifiers have in BiGG, VMH, KEGG or MetaCyc, so a group may be only a fragment of its pathway.

1. Glycolate oxidase, EC 1.1.3.15
   Glycolate + O2 -> Glyoxylate + Hydrogen peroxide  (cytosol)
   Genes: WP_084563170.1

2. Glyoxylate oxidase
   Glyoxylate + H2O + NAD+ -> 2 H+ + NADH + Oxalate  (cytosol)
   Genes: WP_075727742.1 or WP_075728218.1

3. Glycine oxidase, EC 1.4.3.19, 1.4.3.3
   Glycine + H2O + O2 -> Glyoxylate + Hydrogen peroxide + Ammonium  (cytosol)
   Genes: WP_075727474.1

Genes: WP_075727742.1, WP_075728218.1, WP_084563170.1, WP_075727474.1

Subsystem: Glyoxylate and dicarboxylate metabolism